# Phytohormone action > jasmonic acid > biosynthesis > oxophytodienoate export protein (JASSY)

Organism: Beta vulgaris
Source: MapMan bin assignment (PLAZA 5.0)

Genes assigned to this bin (1):
- EL10Ac6g13690

Identifier: 11.7.1.5
Parent bin: Phytohormone action > jasmonic acid > biosynthesis
